Organism: Setaria italica
Source: MapMan bin assignment (PLAZA 5.0)

Genes assigned to this bin (1):
- Seita.7G065800

MapMan bin: Chromatin organisation > post-translational histone modification > PRC1 bifunctional histone ubiquitination and methylation reader complex > core components > LHP1-regulatory component ELP1
Identifier: 12.3.6.1.5
Parent bin: Chromatin organisation > post-translational histone modification > PRC1 bifunctional histone ubiquitination and methylation reader complex > core components
